AGORA2 Fusicatenibacter saccharivorans ERR1022437: NAD metabolism
Organism: Fusicatenibacter saccharivorans ERR1022437
15 reactions and 11 genes.

- L-aspartate + H2O + O2 -> Hydrogen peroxide + Ammonium + Oxaloacetate in the cytosol. L-aspartate oxidase (EC 1.4.3.16), encoded by ERR1022437.contigs.RAST.CDS.673 or ERR1022437.contigs.RAST.CDS.3353.
- L-aspartate + Fumarate -> H+ + Iminoaspartate + Succinate in the cytosol. L-aspartate oxidase (EC 1.4.3.16), no gene assigned.
- Dihydroxyacetone phosphate + Iminoaspartate -> 2 H2O + phosphate + quinolinate(2-) in the cytosol. quinolinate synthase (EC 4.1.99.-), encoded by ERR1022437.contigs.RAST.CDS.672.
- 2 H+ + 5-Phospho-alpha-D-ribose 1-diphosphate + quinolinate(2-) -> CO2 + Nicotinate D-ribonucleotide + Diphosphate in the cytosol. Nicotinate-Nucleotide Diphosphorylase (Carboxylating) (EC 2.4.2.19), encoded by ERR1022437.contigs.RAST.CDS.674.
- ATP + H+ + Nicotinate D-ribonucleotide -> Deamino-NAD+ + Diphosphate in the cytosol. Nicotinate-Nucleotide Adenylyltransferase (EC 2.7.7.1, 2.7.7.18), encoded by ERR1022437.contigs.RAST.CDS.2523.
- ATP + Deamino-NAD+ + Ammonium -> AMP + H+ + NAD+ + Diphosphate in the cytosol. NAD synthase (nh3) (EC 6.3.1.5, 6.3.5.1), encoded by ERR1022437.contigs.RAST.CDS.3576.
- ATP + Deamino-NAD+ + L-glutamine + H2O -> AMP + L-glutamate + H+ + NAD+ + Diphosphate in the cytosol. NAD Synthase (Glutamine-Hydrolysing) (EC 6.3.5.1), encoded by ERR1022437.contigs.RAST.CDS.3576.
- 5,6-Dimethylbenzimidazole + Nicotinate D-ribonucleotide -> N1-(5-Phospho-alpha-D-ribosyl)-5,6-dimethylbenzimidazole + H+ + Nicotinate in the cytosol. Nicotinate-nucleotide dimethylbenzimidazole phosphoribosyltransferase (EC 2.4.2.21), encoded by ERR1022437.contigs.RAST.CDS.2899.
- H+ + Nicotinate + 5-Phospho-alpha-D-ribose 1-diphosphate -> Nicotinate D-ribonucleotide + Diphosphate in the cytosol. NAPRTase (EC 2.4.2.11), encoded by ERR1022437.contigs.RAST.CDS.964.
- H+ + Nicotinate + alpha-D-Ribose 1-phosphate <-> Nicotinate D-ribonucleoside + phosphate in the cytosol. nucleotide phosphatase (EC 2.4.2.1), encoded by ERR1022437.contigs.RAST.CDS.1181.
- L-aspartate + O2 -> Hydrogen peroxide + H+ + Iminoaspartate in the cytosol. L-aspartate oxidase (EC 1.4.3.16), encoded by ERR1022437.contigs.RAST.CDS.3353 or ERR1022437.contigs.RAST.CDS.673.
- ATP + NAD+ -> ADP + H+ + NADP+ in the cytosol. NAD Kinase (EC 2.7.1.23), encoded by ERR1022437.contigs.RAST.CDS.3067.
- dTTP + NAD+ -> dTDP + H+ + NADP+ in the cytosol. NAD kinase (dTTP) (EC 2.7.1.23), encoded by ERR1022437.contigs.RAST.CDS.3067.
- phosphate + N-Ribosylnicotinamide <-> H+ + Nicotinamide + alpha-D-Ribose 1-phosphate in the cytosol. Purine-Nucleoside Phosphorylase (EC 2.4.2.-, 2.4.2.1), encoded by ERR1022437.contigs.RAST.CDS.1181.
- H2O + Nicotinamide -> Nicotinate + Ammonium in the cytosol. nicotinamidase (EC 3.5.1.19), encoded by ERR1022437.contigs.RAST.CDS.3624.